Phenylalanine, tyrosine and tryptophan biosynthesis - Dyadobacter endophyticus
KEGG pathway dend00400
Organism: Dyadobacter endophyticus (Prokaryotes > Bacteria > Bacteroidota > Dyadobacter)
Genes are placed on KEGG's reference pathway by orthology. The organism may not use every step.
Only part of this genome's gene assignments is listed here.
Class: Metabolism > Amino acid metabolism

## Reactions
* 3-Dehydroquinate <=> 3-Dehydroshikimate. 3-Dehydroquinate <=> 3-Dehydroshikimate + H2O (R03084, EC 4.2.1.10). Catalysed by 3-dehydroquinate dehydratase II: aroQ (ACN9ML_16325).
* 5-O-(1-Carboxyvinyl)-3-phosphoshikimate => Chorismate. 5-O-(1-Carboxyvinyl)-3-phosphoshikimate <=> Chorismate + Orthophosphate (R01714, EC 4.2.3.5). Catalysed by chorismate synthase: aroC (ACN9ML_23290).
* Indoleglycerol phosphate <=> L-Tryptophan. L-Serine + Indoleglycerol phosphate <=> L-Tryptophan + D-Glyceraldehyde 3-phosphate + H2O (R02722, EC 4.2.1.20). Catalysed by tryptophan synthase alpha chain: trpA (ACN9ML_21985); tryptophan synthase beta chain: trpB (ACN9ML_21970).
* Chorismate <=> Prephenate (R01715, EC 5.4.99.5). Catalysed by chorismate mutase / prephenate dehydratase: pheA (ACN9ML_16155).
* Prephenate => Phenylpyruvate. Prephenate <=> Phenylpyruvate + H2O + CO2 (R01373, EC 4.2.1.51). Catalysed by chorismate mutase / prephenate dehydratase: pheA.
* L-Arogenate => L-Phenylalanine. L-Arogenate <=> L-Phenylalanine + H2O + CO2 (R00691, EC 4.2.1.51). Catalysed by chorismate mutase / prephenate dehydratase: pheA.
* Indoleglycerol phosphate <=> Indole. Indoleglycerol phosphate <=> Indole + D-Glyceraldehyde 3-phosphate (R02340, EC 4.2.1.20). Catalysed by tryptophan synthase alpha chain: trpA; tryptophan synthase beta chain: trpB.
* Indole => L-Tryptophan. L-Serine + Indole <=> L-Tryptophan + H2O (R00674, EC 4.2.1.20). Catalysed by tryptophan synthase alpha chain: trpA; tryptophan synthase beta chain: trpB.

## Modules complete in this genome
* Tryptophan biosynthesis, chorismate => tryptophan (M00023)
